EMBL GEMs Helicobacter saguini MIT 97 6194: Aromatic Compound degradation
Organism: Helicobacter saguini MIT 97 6194
4 reactions.
The model file names no subsystems; reactions are grouped by the subsystem or pathway that their identifiers have in BiGG, VMH, KEGG or MetaCyc, so a group may be only a fragment of its pathway.

- CoA + 4 H+ + O-Succinylbenzoyl-CoA <-> Succinyl-CoA + Benzoyl-CoA in the cytosol. Benzoylsuccinyl-CoA thiolase, no gene assigned.
- 4 H+ + Succinyl-CoA + Benzoate <-> Succinate + Benzoyl-CoA in the cytosol. Succinyl:benzoate CoA transferase, no gene assigned.
- NAD+ + Benzyl alcohol <-> H+ + NADH + Benzaldehyde in the cytosol. Benzyl alcohol dehydrogenase (EC 1.1.1.90), no gene assigned.
- H2O + NAD+ + Benzaldehyde -> 2 H+ + NADH + Benzoate in the cytosol. Benzaldehyde dehydrogenase (EC 1.2.1.29), no gene assigned.